Glycine, serine and threonine metabolism - Helicobacter mustelae
KEGG pathway hms00260
Organism: Helicobacter mustelae (Prokaryotes > Bacteria > Campylobacterota > Helicobacter)
Derived from the reference map by orthology, which does not show that the pathway is active here.
Class: Metabolism > Amino acid metabolism

Serine is derived from 3-phospho-D-glycerate, an intermediate of glycolysis, and glycine is derived from serine. Threonine is an essential amino acid, which animals cannot synthesize. In bacteria and plants, threonine is derived from aspartate.

Threonine biosynthesis, aspartate => homoserine => threonine (module M00018, complete in this genome)
Step 1: L-Aspartate => 4-Phospho-L-aspartate. ATP + L-Aspartate <=> ADP + 4-Phospho-L-aspartate (R00480, EC 2.7.2.4). Catalysed by aspartate kinase: lysC (HMU01450).
Step 2: 4-Phospho-L-aspartate => L-Aspartate 4-semialdehyde. L-Aspartate 4-semialdehyde + Orthophosphate + NADP+ <=> 4-Phospho-L-aspartate + NADPH + H+ (R02291, EC 1.2.1.11). Catalysed by aspartate-semialdehyde dehydrogenase: asd (HMU06750).
Step 3: L-Aspartate 4-semialdehyde <=> L-Homoserine. L-Homoserine + NAD+ <=> L-Aspartate 4-semialdehyde + NADH + H+ (R01773, EC 1.1.1.3). Catalysed by homoserine dehydrogenase: hom (HMU09790). Alternatively: L-Homoserine + NADP+ <=> L-Aspartate 4-semialdehyde + NADPH + H+ (R01775, EC 1.1.1.3). Catalysed by homoserine dehydrogenase: hom.
Step 4: L-Homoserine => O-Phospho-L-homoserine. ATP + L-Homoserine <=> ADP + O-Phospho-L-homoserine (R01771, EC 2.7.1.39). Catalysed by homoserine kinase: thrB (HMU01750).
Step 5: O-Phospho-L-homoserine => L-Threonine. O-Phospho-L-homoserine + H2O <=> L-Threonine + Orthophosphate (R01466, EC 4.2.3.1). Catalysed by threonine synthase: thrC (HMU12890).

Serine biosynthesis, glycerate-3P => serine (module M00020, partly present)
Step 1: 3-Phospho-D-glycerate <=> 3-Phosphonooxypyruvate. 3-Phospho-D-glycerate + NAD+ <=> 3-Phosphonooxypyruvate + NADH + H+ (R01513, EC 1.1.1.95). Catalysed by D-3-phosphoglycerate dehydrogenase / 2-oxoglutarate reductase: HMU01550.
Step 2: 3-Phosphonooxypyruvate <=> O-Phospho-L-serine. Reaction R04173. No gene is listed for this step.
Step 3: O-Phospho-L-serine => L-Serine. O-Phospho-L-serine + H2O <=> L-Serine + Orthophosphate (R00582, EC 3.1.3.3). Catalysed by phosphoserine phosphatase: serB (HMU01540).

Further reactions
Glycine <=> L-Serine. 5,10-Methylenetetrahydrofolate + Glycine + H2O <=> Tetrahydrofolate + L-Serine (R00945, EC 2.1.2.1). Catalysed by glycine hydroxymethyltransferase: glyA (HMU11200).
L-Serine => Pyruvate. L-Serine <=> Pyruvate + Ammonia (R00220, EC 4.3.1.17, 4.3.1.19). Catalysed by L-serine dehydratase: sdaA (HMU02680); threonine dehydratase: ilvA (HMU11800).
L-Allothreonine => L-2-Amino-3-oxobutanoic acid. L-Allothreonine + NADP+ <=> L-2-Amino-3-oxobutanoic acid + NADPH + H+ (R10851, EC 1.1.1.381). Catalysed by 3-hydroxy acid dehydrogenase / malonic semialdehyde reductase: ydfG (HMU08320).
L-Threonine => 2-Oxobutanoate. L-Threonine <=> 2-Oxobutanoate + Ammonia (R00996, EC 4.3.1.19). Catalysed by threonine dehydratase: ilvA.
L-Serine => Phosphatidylserine. CDP-diacylglycerol + L-Serine <=> CMP + Phosphatidylserine (R01800, EC 2.7.8.8). Catalysed by CDP-diacylglycerol---serine O-phosphatidyltransferase: pssA (HMU02210).
L-Serine => L-Tryptophan. L-Serine + Indoleglycerol phosphate <=> L-Tryptophan + D-Glyceraldehyde 3-phosphate + H2O (R02722, EC 4.2.1.20). Catalysed by tryptophan synthase alpha chain: trpA (HMU05750); tryptophan synthase beta chain: trpB (HMU05760).
2-Phospho-D-glycerate <=> 3-Phospho-D-glycerate (R01518, EC 5.4.2.12). Catalysed by 2,3-bisphosphoglycerate-independent phosphoglycerate mutase: pgm (HMU07600).

Modules complete in this genome
Threonine biosynthesis, aspartate => homoserine => threonine (M00018)
